L-methionine biosynthesis via salvage pathway in Neisseria meningitidis MC58

Class: Amino-acid biosynthesis. Proteins placed by automatic annotation (unreviewed entries).

Sub-pathway: S-methyl-5-thio-alpha-D-ribose 1-phosphate from S-methyl-5'-thioadenosine (hydrolase route)
Step 1 of 2: adenosylhomocysteine nucleosidase (EC 3.2.2.9); methylthioadenosine nucleosidase (EC 3.2.2.16). Genes: pfs (NMB0767, Q9K054)
  S-methyl-5'-thioadenosine + H2O = 5-(methylsulfanyl)-D-ribose + adenine [RHEA:13617]
  5'-deoxyadenosine + H2O = 5-deoxy-D-ribose + adenine [RHEA:29859]
  S-adenosyl-L-homocysteine + H2O = S-(5-deoxy-D-ribos-5-yl)-L-homocysteine + adenine [RHEA:17805]
